A KEGG organism pathway
Organism: Bifidobacterium coryneforme (Prokaryotes > Bacteria > Actinomycetota > Bifidobacterium)
The steps and any description are KEGG's general ones. This genome's genes are matched to them by orthology.

## Reaction sequence 1
1. Tetrahydrofolate <=> 5,10-Methylenetetrahydrofolate. 5,10-Methylenetetrahydrofolate + Glycine + H2O <=> Tetrahydrofolate + L-Serine (R00945, EC 2.1.2.1). Catalysed by glycine hydroxymethyltransferase: BCOR_0586.
2. 5,10-Methylenetetrahydrofolate <=> 5,10-Methenyltetrahydrofolate. 5,10-Methylenetetrahydrofolate + NADP+ <=> 5,10-Methenyltetrahydrofolate + NADPH (R01220, EC 1.5.1.5). Catalysed by methylenetetrahydrofolate dehydrogenase (NADP+) / methenyltetrahydrofolate cyclohydrolase: BCOR_0795.
3. 5,10-Methenyltetrahydrofolate <=> 10-Formyltetrahydrofolate. 5,10-Methenyltetrahydrofolate + H2O <=> 10-Formyltetrahydrofolate + H+ (R01655, EC 3.5.4.9). Catalysed by methylenetetrahydrofolate dehydrogenase (NADP+) / methenyltetrahydrofolate cyclohydrolase: BCOR_0795.
4. 10-Formyltetrahydrofolate <=> Tetrahydrofolate. Tetrahydrofolate + Formate + ATP <=> ADP + Orthophosphate + 10-Formyltetrahydrofolate (R00943, EC 6.3.4.3). Catalysed by formate--tetrahydrofolate ligase: BCOR_1310.

## Reaction sequence 2 (genes listed for only part of it)
1. L-Methionine => S-Adenosyl-L-methionine. Orthophosphate + Diphosphate + S-Adenosyl-L-methionine <=> ATP + L-Methionine + H2O (R00177, EC 2.5.1.6). Catalysed by S-adenosylmethionine synthetase: BCOR_0949.
2. S-Adenosyl-L-methionine => S-Adenosyl-L-homocysteine. Reaction R04858. No gene is listed for this step.
3. S-Adenosyl-L-homocysteine => L-Homocysteine. S-Adenosyl-L-homocysteine + H2O <=> Adenosine + L-Homocysteine (R00192, EC 3.13.2.1). Catalysed by adenosylhomocysteinase: BCOR_1129.
4. L-Serine + L-Homocysteine => L-Cystathionine. Reaction R01290. No gene is listed for this step.

## Further reactions
- 5,10-Methylenetetrahydrofolate <=> Dihydrofolate. dUMP + 5,10-Methylenetetrahydrofolate <=> Dihydrofolate + dTMP (R02101, EC 2.1.1.45). Catalysed by thymidylate synthase: BCOR_1091.
- Dihydrofolate <=> Tetrahydrofolate. Tetrahydrofolate + NAD+ <=> Dihydrofolate + NADH + H+ (R00936, EC 1.5.1.3). Catalysed by dihydrofolate reductase: BCOR_1090.
- Dihydrofolate <=> Tetrahydrofolate. Tetrahydrofolate + NADP+ <=> Dihydrofolate + NADPH + H+ (R00939, EC 1.5.1.3). Catalysed by dihydrofolate reductase: BCOR_1090.
- 5,10-Methylenetetrahydrofolate => 5-Methyltetrahydrofolate. 5-Methyltetrahydrofolate + NAD+ <=> 5,10-Methylenetetrahydrofolate + NADH + H+ (R07168, EC 1.5.1.54). Catalysed by methylenetetrahydrofolate reductase (NADH): BCOR_0726.
- Folinic acid => 5,10-Methenyltetrahydrofolate. ATP + Folinic acid + H+ <=> ADP + Orthophosphate + 5,10-Methenyltetrahydrofolate (R02301, EC 6.3.3.2). Catalysed by 5-formyltetrahydrofolate cyclo-ligase: BCOR_1203.
- 10-Formyltetrahydrofolate <=> Tetrahydrofolate. 10-Formyltetrahydrofolate + 1-(5'-Phosphoribosyl)-5-amino-4-imidazolecarboxamide <=> Tetrahydrofolate + 1-(5'-Phosphoribosyl)-5-formamido-4-imidazolecarboxamide (R04560, EC 2.1.2.3). Catalysed by phosphoribosylaminoimidazolecarboxamide formyltransferase / IMP cyclohydrolase: BCOR_0672.
- Folate => Tetrahydrofolate. Tetrahydrofolate + 2 NAD+ <=> Folate + 2 NADH + 2 H+ (R00937, EC 1.5.1.3). Catalysed by dihydrofolate reductase: BCOR_1090.
- Folate => Tetrahydrofolate. Tetrahydrofolate + 2 NADP+ <=> Folate + 2 NADPH + 2 H+ (R00940, EC 1.5.1.3). Catalysed by dihydrofolate reductase: BCOR_1090.
- Folate <=> Dihydrofolate. Dihydrofolate + NAD+ <=> Folate + NADH + H+ (R02235, EC 1.5.1.3). Catalysed by dihydrofolate reductase: BCOR_1090.
- Folate <=> Dihydrofolate. Dihydrofolate + NADP+ <=> Folate + NADPH + H+ (R02236, EC 1.5.1.3). Catalysed by dihydrofolate reductase: BCOR_1090.

## Other genes on the map
- BCOR_0901: dihydrolipoamide dehydrogenase [K00382; EC 1.8.1.4]
- BCOR_0328: glycine cleavage system H protein [K02437]

This pathway is One carbon pool by folate - Bifidobacterium coryneforme.
KEGG pathway bcor00670
Class: Metabolism > Metabolism of cofactors and vitamins

## Modules complete in this genome
- C1-unit interconversion, prokaryotes (M00140)
